Organism: Daucus carota
Source: MapMan bin assignment (PLAZA 5.0)

Genes assigned to this bin (1):
- DCAR_015555

MapMan bin: DNA damage response > nucleotide excision repair (NER) > multi-functional TFIIh complex > core module > subunit SSL1
Identifier: 14.6.3.2.2
Parent bin: DNA damage response > nucleotide excision repair (NER) > multi-functional TFIIh complex > core module
